Sphingolipid metabolism - Streptococcus alactolyticus
KEGG pathway sacy00600
Organism: Streptococcus alactolyticus (Prokaryotes > Bacteria > Bacilli > Streptococcus)
Projected from a reference pathway through KEGG orthologs, so not all of it need apply to this organism.
Class: Metabolism > Lipid metabolism

## Reactions
Digalactosylceramide => Galactosylceramide. Digalactosylceramide + H2O <=> Galactosylceramide + D-Galactose (R04019, EC 3.2.1.22). Catalysed by alpha-galactosidase: O6R09_00890.
alpha-D-Galactosyl-(1->4)-beta-D-galactosyl-(1->4)-beta-D-glucosyl-(1<->1)-ceramide => Lactosylceramide. alpha-D-Galactosyl-(1->4)-beta-D-galactosyl-(1->4)-beta-D-glucosyl-(1<->1)-ceramide + H2O <=> D-Galactose + Lactosylceramide (R03618, EC 3.2.1.22). Catalysed by alpha-galactosidase: O6R09_00890.
